Bile secretion - Eulemur rufifrons (Bennett's brown lemur)
KEGG pathway eruf04976
Organism: Eulemur rufifrons (Bennett's brown lemur) (Eukaryotes > Animals > Mammals > Primates)
Genes are placed on KEGG's reference pathway by orthology. The organism may not use every step.
Only part of this genome's gene assignments is listed here.
Class: Organismal Systems > Digestive system

Interactions and regulation (reference wiring, genes placed by orthology):
* Cholic acid/Chenodeoxycholate/Taurocholate binds NR1H4.
* NR1H4 binds RXRA.
* NR1H4 induces expression of NR0B2 and ABCB11.
* NR0B2 represses expression of CYP7A1 and 138397058 [SLCO1B].
* NR1H4 induces expression of ABCB4 and SLC51A.
* ADCY1 group (ADCY1, ADCY2, ADCY3, ADCY4, ADCY5, ADCY6, ADCY7, ADCY8, ADCY9) activates 3',5'-Cyclic AMP.
* 3',5'-Cyclic AMP activates PRKACA/PRKACB.
* PRKACA/PRKACB activates CFTR.

Genes:
* HMGCR (138397880): hydroxymethylglutaryl-CoA reductase (NADPH) [K00021; EC 1.1.1.34]
* CYP7A1 (138381866): cholesterol 7alpha-monooxygenase [K00489; EC 1.14.14.23]
* BAAT (138387445): bile acid-CoA:amino acid N-acyltransferase [K00659; EC 2.3.1.65, 3.1.2.27, 3.1.2.2]
* 138374863: UDP-glucuronosyltransferase 2A3-like isoform X1 [K00699; EC 2.4.1.17]
* 138381535: UDP-glucuronosyltransferase 1A8-like [K00699; EC 2.4.1.17]
* 138381551: UDP-glucuronosyltransferase 1A8-like [K00699; EC 2.4.1.17]
* 138381556: UDP-glucuronosyltransferase 1A8-like [K00699; EC 2.4.1.17]
* 138383295: UDP-glucuronosyltransferase 1A8-like [K00699; EC 2.4.1.17]
* EPHX1 (138393383): microsomal epoxide hydrolase [K01253; EC 3.3.2.9]
* FXYD2 (138384784): sodium/potassium-transporting ATPase subunit gamma (FXYD domain-containing ion transport regulator 2) [K01538]
* ATP1B4 (138378475): sodium/potassium-transporting ATPase subunit beta [K01540]
* ATP1B3 (138386626): sodium/potassium-transporting ATPase subunit beta [K01540]
* ATP1B1 (138390714): sodium/potassium-transporting ATPase subunit beta [K01540]
* ATP1B2 (138392507): sodium/potassium-transporting ATPase subunit beta [K01540]
* PRKACA (138389149): protein kinase A [K04345; EC 2.7.11.11]
* PRKACB (138389636): protein kinase A [K04345; EC 2.7.11.11]
* SCTR (138376791): secretin receptor [K04588]
* KCNN2 (138398408): potassium intermediate/small conductance calcium-activated channel subfamily N member 2 [K04943]
* CFTR (138377246): cystic fibrosis transmembrane conductance regulator [K05031; EC 5.6.1.6]
* 138397058: solute carrier organic anion transporter family, member 1B [K05043]
* ABCB1 (138377558): ATP-binding cassette, subfamily B (MDR/TAP), member 1 [K05658; EC 7.6.2.2]
* ABCB4 (138377486): ATP-binding cassette, subfamily B (MDR/TAP), member 4 [K05659; EC 7.6.2.2]
* ABCB11 (138399697): ATP-binding cassette, subfamily B (MDR/TAP), member 11 [K05664]
* ABCC3 (138392071): ATP-binding cassette, subfamily C (CFTR/MRP), member 3 [K05667]
* ABCC4 (138382608): ATP-binding cassette, subfamily C (CFTR/MRP), member 4 [K05673]
* ABCG2 (138393881): ATP-binding cassette, subfamily G (WHITE), member 2 [K05681]
* ABCG5 (138399776): ATP-binding cassette, subfamily G (WHITE), member 5 (sterolin 1) [K05683]
* ABCG8 (138399414): ATP-binding cassette, subfamily G (WHITE), member 8 (sterolin 2) [K05684]
* SLC9A1 (138389273): solute carrier family 9 (sodium/hydrogen exchanger), member 1 [K05742]
* SLC2A1 (138389442): MFS transporter, SP family, solute carrier family 2 (facilitated glucose transporter), member 1 [K07299]
* ADCY1 (138377443): adenylate cyclase 1 [K08041; EC 4.6.1.1]
* ADCY2 (138397966): adenylate cyclase 2 [K08042; EC 4.6.1.1]
* ADCY3 (138400210): adenylate cyclase 3 [K08043; EC 4.6.1.1]
* ADCY4 (138394354): adenylate cyclase 4 [K08044; EC 4.6.1.1]
* ADCY5 (138387925): adenylate cyclase 5 [K08045; EC 4.6.1.1]
* ADCY6 (138397209): adenylate cyclase 6 [K08046; EC 4.6.1.1]
* ADCY7 (138373719): adenylate cyclase 7 [K08047; EC 4.6.1.1]
* ADCY8 (138381628): adenylate cyclase 8 [K08048; EC 4.6.1.1]
* ADCY9 (138394715): adenylate cyclase 9 [K08049; EC 4.6.1.1]
* SLC22A1 (138395048): MFS transporter, OCT family, solute carrier family 22 (organic cation transporter), member 1 [K08198]
* SLC22A8 (138385327): MFS transporter, OCT family, solute carrier family 22 (organic anion transporter), member 8 [K08205]
* RXRA (138388547): retinoid X receptor alpha [K08524]
* NR1H4 (138397139): farnesoid X receptor [K08537]
* NR0B2 (138390536): nuclear receptor subfamily 0 group B member 2 [K08563]
* AQP4 (138383349): aquaporin-4 [K09866]
* AQP9 (138392591): aquaporin-9 [K09877]
* SULT2A1 (138374399): bile-salt sulfotransferase [K11822; EC 2.8.2.14]
* SLC9A3 (138397910): solute carrier family 9 (sodium/hydrogen exchanger), member 3 [K12040]
* SLC4A4 (138375025): solute carrier family 4 (sodium bicarbonate cotransporter), member 4 [K13575]
* SLC4A2 (138376876): solute carrier family 4 (anion exchanger), member 2 [K13855]
* SCARB1 (138401569): scavenger receptor class B, member 1 [K13885]
* SLC5A1 (138401716): solute carrier family 5 (sodium/glucose cotransporter), member 1 [K14158]
* NCEH1 (138386488): neutral cholesterol ester hydrolase 1 [K14349; EC 3.1.1.-]
* SLC51A (138386362): organic solute transporter subunit alpha [K14360]
* CA2 (138381774): carbonic anhydrase 2 [K18245; EC 4.2.1.1]
